# alpha-Linolenic acid metabolism - Anoxybacillus flavithermus
KEGG pathway afl00592
Organism: Anoxybacillus flavithermus (Prokaryotes > Bacteria > Bacilli > Anoxybacillus)
The steps and any description are KEGG's general ones. This genome's genes are matched to them by orthology.
Class: Metabolism > Lipid metabolism

[Reactions]
3-Oxo-OPC8-CoA => OPC6-CoA. OPC6-CoA + Acetyl-CoA <=> CoA + 3-Oxo-OPC8-CoA (R07891, EC 2.3.1.16). Catalysed by acetyl-CoA acyltransferase: Aflv_1512, Aflv_2481.
3-Oxo-OPC6-CoA => OPC4-CoA. OPC4-CoA + Acetyl-CoA <=> CoA + 3-Oxo-OPC6-CoA (R07895, EC 2.3.1.16). Catalysed by acetyl-CoA acyltransferase: Aflv_1512, Aflv_2481.
3-Oxo-OPC4-CoA => (+)-7-Isojasmonic acid CoA. (+)-7-Isojasmonic acid CoA + Acetyl-CoA <=> CoA + 3-Oxo-OPC4-CoA (R07899, EC 2.3.1.16). Catalysed by acetyl-CoA acyltransferase: Aflv_1512, Aflv_2481.
